Pathway: MAPK signaling pathway - Psittacula echo (Mauritius parakeet)
KEGG pathway pech04010
Organism: Psittacula echo (Mauritius parakeet) (Eukaryotes > Animals > Birds > Psittaciformes)
Genes are placed on KEGG's reference pathway by orthology. The organism may not use every step.
Only part of this genome's gene assignments is listed here.
Class: Environmental Information Processing > Signal transduction

## Interactions and regulation (reference wiring, genes placed by orthology)
  Key: -> activation, -| inhibition, => induced expression, =| repressed expression, --- binding, -+- dissociation, ..> indirect effect, -/- lost interaction, ... state change.
  3',5'-Cyclic AMP -> PRKACB
  PRKACB phosphorylates RAP1B
  Diacylglycerol -> PRKCB/PRKCG; PRKACB
  PRKCB/PRKCG phosphorylates RRAS2 and RAF1
  RRAS2 -> RAF1
  MAP3K14 phosphorylates CHUK
  FGF1 group (FGF1, FGF9, FGF4, FGF3, FGF8, FGF7, FGF18, FGF20, FGF6, FGF17, FGF10, FGF23, NGF, INS, IGF1, IGF2, PDGFA, CSF1, KITLG, VEGFD, VEGFC, HGF) -> EGFR group (EGFR, ERBB3, ERBB4, FGFR1, FGFR2, FGFR3, FGFR4, NTRK1, NTRK2, IGF1R, PDGFRA, PDGFRB, CSF1R, FLT3, FLT4, KDR, MET, RET)
  SOS1/SOS2 --- GRB2
  SOS1/SOS2 -> RRAS2
  GRB2 --- EGFR group
  PTPN5 -| MAPK1 (dephosphorylation)
  MAPK1 --- LAMTOR3
  MAPK1 phosphorylates PLA2G4F group (PLA2G4F, PLA2G4A, LOC308221327, LOC308221328, LOC308221329, LOC308221330, LOC308221331, LOC308221333, LOC308221585) and MYC
  DUSP1 -| MAPK1 (dephosphorylation)
  PPP3CB group (PPP3CB, PPP3CA, PPP3CC, PPP3R1) dephosphorylates NFATC1
  MAP2K4 --- CRKL/CRK
  MAP2K4 phosphorylates MAPK8/MAPK9/MAPK10
  MAPK8/MAPK9/MAPK10 --- CRKL/CRK
  MAPK8/MAPK9/MAPK10 phosphorylates FOS
  MAPK8/MAPK9/MAPK10 -| NFATC1 (phosphorylation)
  TNFRSF1A is linked to TRADD (relation type not given)
  TRADD -> TRAF2
  TRADD -> CASP3 (indirect effect)
  CASP3 -> PAK2
  PTPN5 -| MAPK8/MAPK9/MAPK10; MAPK11 group (MAPK11, MAPK12, MAPK13, MAPK14) (dephosphorylation)
  MAPK11 group phosphorylates CDC25B
  MAP3K4 -> MAP2K3 (phosphorylation)
  MAP2K3 phosphorylates MAPK11 group

## Genes
  CASP3 (308225323): caspase 3 [K02187; EC 3.4.22.56]
  NGF (308229219): nerve growth factor, beta [K02582]
  SOS1 (308220311): son of sevenless [K03099]
  SOS2 (308220775): son of sevenless [K03099]
  TNFRSF1A (308218787): tumor necrosis factor receptor superfamily member 1A [K03158]
  TRADD (308232364): tumor necrosis factor receptor type 1-associated DEATH domain protein [K03171]
  TRAF2 (308227661): TNF receptor-associated factor 2 [K03173; EC 2.3.2.27]
  NTRK1 (308230281): neurotrophic tyrosine kinase receptor type 1 [K03176; EC 2.7.10.1]
  PRKACB (308223448): protein kinase A [K04345; EC 2.7.11.11]
  GNG12 (308223730): guanine nucleotide-binding protein G(I)/G(S)/G(O) subunit gamma-12 [K04347]
  PPP3CB (308222539): serine/threonine-protein phosphatase 2B catalytic subunit [K04348; EC 3.1.3.16]
  PPP3CA (308226685): serine/threonine-protein phosphatase 2B catalytic subunit [K04348; EC 3.1.3.16]
  PPP3CC (308230084): serine/threonine-protein phosphatase 2B catalytic subunit [K04348; EC 3.1.3.16]
  FGF9 (308218332): fibroblast growth factor [K04358]
  FGF4 (308221429): fibroblast growth factor [K04358]
  FGF3 (308221489): fibroblast growth factor [K04358]
  FGF8 (308223118): fibroblast growth factor [K04358]
  FGF7 (308225353): fibroblast growth factor [K04358]
  FGF18 (308225911): fibroblast growth factor [K04358]
  FGF20 (308227031): fibroblast growth factor [K04358]
  FGF6 (308228301): fibroblast growth factor [K04358]
  FGF17 (308229959): fibroblast growth factor [K04358]
  FGF10 (308231582): fibroblast growth factor [K04358]
  PDGFA (308221802): platelet-derived growth factor subunit A [K04359]
  NTRK2 (308231515): neurotrophic tyrosine kinase receptor type 2 [K04360; EC 2.7.10.1]
  EGFR (308217944): epidermal growth factor receptor [K04361; EC 2.7.10.1]
  FGFR1 (308229969): fibroblast growth factor receptor 1 [K04362; EC 2.7.10.1]
  PDGFRA (308222100): platelet-derived growth factor receptor alpha [K04363; EC 2.7.10.1]
  GRB2 (308226961): growth factor receptor-bound protein 2 [K04364]
  RAF1 (308225243): RAF proto-oncogene serine/threonine-protein kinase [K04366; EC 2.7.11.1]
  LAMTOR3 (308226087): ragulator complex protein LAMTOR3 [K04370]
  MAPK1 (308226750): mitogen-activated protein kinase 1/3 [K04371; EC 2.7.11.24]
  MYC (308217456): Myc proto-oncogene protein [K04377]
  FOS (308222151): proto-oncogene protein c-fos [K04379]
  FASLG (308223587): tumor necrosis factor ligand superfamily member 6 [K04389]
  MAP4K3 (308220312): mitogen-activated protein kinase kinase kinase kinase 3 [K04406; EC 2.7.11.1]
  PAK2 (308223544): p21-activated kinase 2 [K04410; EC 2.7.11.1]
  MAP3K9 (308221686): mitogen-activated protein kinase kinase kinase 9 [K04417; EC 2.7.11.25]
  MAP3K4 (308219772): mitogen-activated protein kinase kinase kinase 4 [K04428; EC 2.7.11.25]
  MAP2K4 (308226924): mitogen-activated protein kinase kinase 4 [K04430; EC 2.7.12.2]
  MAP2K3 (308221096): mitogen-activated protein kinase kinase 3 [K04432; EC 2.7.12.2]
  CRKL (308226906): C-crk adapter molecule crk [K04438]
  CRK (308227318): C-crk adapter molecule crk [K04438]
  MAPK8 (308222410): mitogen-activated protein kinase 8/9/10 (c-Jun N-terminal kinase) [K04440; EC 2.7.11.24]
  MAPK9 (308225825): mitogen-activated protein kinase 8/9/10 (c-Jun N-terminal kinase) [K04440; EC 2.7.11.24]
  MAPK10 (308229739): mitogen-activated protein kinase 8/9/10 (c-Jun N-terminal kinase) [K04440; EC 2.7.11.24]
  MAPK11 (308227912): p38 MAP kinase [K04441; EC 2.7.11.24]
  MAPK12 (308227917): p38 MAP kinase [K04441; EC 2.7.11.24]
  MAPK13 (308229005): p38 MAP kinase [K04441; EC 2.7.11.24]
  MAPK14 (308229006): p38 MAP kinase [K04441; EC 2.7.11.24]
  NFATC1 (308217311): nuclear factor of activated T-cells, cytoplasmic 1 [K04446]
  MAP3K14 (308229491): mitogen-activated protein kinase kinase kinase 14 [K04466; EC 2.7.11.25]
  CHUK (308228700): inhibitor of nuclear factor kappa-B kinase subunit alpha [K04467; EC 2.7.11.10]
  LOC308230006 (308230006): interleukin 1 beta [K04519]
  INS (308221499): insulin [K04526]
  IRAK4 (308232044): interleukin-1 receptor-associated kinase 4 [K04733; EC 2.7.11.1]
  LOC308227697 (308227697): voltage-dependent calcium channel N type alpha-1B [K04849]
  CACNA1C (308219669): voltage-dependent calcium channel L type alpha-1C [K04850]
  CACNA1D (308224936): voltage-dependent calcium channel L type alpha-1D [K04851]
  CACNA1S (308229192): voltage-dependent calcium channel L type alpha-1S [K04857]
  ERBB3 (308230606): receptor tyrosine-protein kinase erbB-3 [K05084; EC 2.7.10.1]
  ERBB4 (308228694): receptor tyrosine-protein kinase erbB-4 [K05085; EC 2.7.10.1]
  IGF1R (308225519): insulin-like growth factor 1 receptor [K05087; EC 2.7.10.1]
  PDGFRB (308226007): platelet-derived growth factor receptor beta [K05089; EC 2.7.10.1]
  CSF1R (308225978): macrophage colony-stimulating factor 1 receptor [K05090; EC 2.7.10.1]
  FLT3 (308218930): fms-related tyrosine kinase 3 [K05092; EC 2.7.10.1]
  FGFR2 (308222580): fibroblast growth factor receptor 2 [K05093; EC 2.7.10.1]
  FGFR3 (308223566): fibroblast growth factor receptor 3 [K05094; EC 2.7.10.1]
  FGFR4 (308225828): fibroblast growth factor receptor 4 [K05095; EC 2.7.10.1]
  FLT4 (308225992): FMS-like tyrosine kinase 4 [K05097; EC 2.7.10.1]
  KDR (308232789): kinase insert domain protein receptor [K05098; EC 2.7.10.1]
  MET (308230526): proto-oncogene tyrosine-protein kinase Met [K05099; EC 2.7.10.1]
  RET (308222365): proto-oncogene tyrosine-protein kinase Ret [K05126; EC 2.7.10.1]
  VEGFD (308219163): vascular endothelial growth factor C/D [K05449]
  VEGFC (308226772): vascular endothelial growth factor C/D [K05449]
  CSF1 (308229154): macrophage colony-stimulating factor 1 [K05453]
  IGF1 (308230072): insulin-like growth factor 1 [K05459]
  HGF (308221932): hepatocyte growth factor [K05460]
  KITLG (308217183): KIT ligand [K05461]
  CDC25B (308224338): M-phase inducer phosphatase 2 [K05866; EC 3.1.3.48]
  PPP3R1 (308219999): serine/threonine-protein phosphatase 2B regulatory subunit [K06268]
  RRAS2 (308220792): Ras-related protein R-Ras2 [K07830]
  RAP1B (308225163): Ras-related protein Rap-1B [K07836]
  TGFB3 (308221445): transforming growth factor beta-3 [K13377]
  IGF2 (308222013): insulin-like growth factor 2 [K13769]
  LOC308221327 (308221327): cytosolic phospholipase A2 [K16342; EC 3.1.1.4]
  LOC308221328 (308221328): cytosolic phospholipase A2 [K16342; EC 3.1.1.4]
  LOC308221329 (308221329): cytosolic phospholipase A2 [K16342; EC 3.1.1.4]
  LOC308221330 (308221330): cytosolic phospholipase A2 [K16342; EC 3.1.1.4]
  LOC308221331 (308221331): cytosolic phospholipase A2 [K16342; EC 3.1.1.4]
  LOC308221333 (308221333): cytosolic phospholipase A2 [K16342; EC 3.1.1.4]
  PLA2G4F (308221584): cytosolic phospholipase A2 [K16342; EC 3.1.1.4]
  LOC308221585 (308221585): cytosolic phospholipase A2 [K16342; EC 3.1.1.4]
  PLA2G4A (308223706): cytosolic phospholipase A2 [K16342; EC 3.1.1.4]
  PTPN5 (308221817): tyrosine-protein phosphatase non-receptor type 5 [K18018; EC 3.1.3.48]
  FGF1 (308225934): fibroblast growth factor 1 [K18496]
  PRKCB (308221887): classical protein kinase C beta type [K19662; EC 2.7.11.13]
  PRKCG (308232547): classical protein kinase C gamma type [K19663; EC 2.7.11.13]
  DUSP1 (308225908): dual specificity protein phosphatase 1 [K21278; EC 3.1.3.16, 3.1.3.48]
  FGF23 (308217140): fibroblast growth factor 23 [K22428]
